Fatty Acid Degradation in Vulcanisaeta moutnovskia 768-28
Subsystem of KBase model GCF_000190315.1, a genome-scale metabolic model of Vulcanisaeta moutnovskia 768-28. It holds 6 reactions and 8 genes.
The model file names no subsystems; reactions are grouped by the subsystem or pathway that their identifiers have in BiGG, VMH, KEGG or MetaCyc, so a group may be only a fragment of its pathway.

1. (S)-3-Hydroxybutanoyl-CoA:NAD+ oxidoreductase (rxn01451_c0), EC 1.1.1.211, 1.1.1.35
   NAD + (S)-3-Hydroxybutyryl-CoA <-> NADH + H+ + Acetoacetyl-CoA  (cytosol)
   Genes: VMUT_RS07095
   KEGG R01975

2. Acetyl-CoA:acetyl-CoA C-acetyltransferase (rxn00178_c0), EC 2.3.1.9
   2 Acetyl-CoA <-> CoA + Acetoacetyl-CoA  (cytosol)
   Genes: (VMUT_RS03360 and VMUT_RS01125) or (VMUT_RS03360 and VMUT_RS01125)
   KEGG R00238

3. (S)-3-Hydroxybutanoyl-CoA hydro-lyase (rxn02167_c0), EC 4.2.1.-, 4.2.1.17, 4.2.1.55
   (S)-3-Hydroxybutyryl-CoA <-> H2O + Crotonyl-CoA  (cytosol)
   Genes: VMUT_RS00095 and VMUT_RS01775 and VMUT_RS08260 and VMUT_RS03050 and VMUT_RS07110
   KEGG R03026

4. Fatty acid oxidation (double bond on even num. carbon), peroxisomal (rxn09470_c0)
   7 NADH + NADP + 8 Acetyl-CoA + 7 H2O2 + 7 H+ -> 7 H2O + 7 NAD + NADPH + 7 O2 + 7 CoA + Hexadecenoyl-CoA  (cytosol)

5. Fatty acid oxidation (double bond on even num. carbon), peroxisomal (rxn09468_c0)
   8 NADH + NADP + 9 Acetyl-CoA + 8 H2O2 + 8 H+ -> 8 H2O + 8 NAD + NADPH + 8 O2 + 8 CoA + Octadecenoyl-CoA  (cytosol)

6. fatty acid oxidation (double bonds on even num. carbon), peroxisomal (rxn09472_c0)
   6 NADH + NADP + 7 Acetyl-CoA + 6 H2O2 + 6 H+ -> 6 H2O + 6 NAD + NADPH + 6 O2 + 6 CoA + Tetradecenoyl-CoA  (cytosol)